Organism: Aliiroseovarius crassostreae. Proteins placed by automatic annotation (unreviewed entries).

Sub-pathway: 5-phospho-alpha-D-ribose 1-diphosphate from D-ribose 5-phosphate (route I)
Step 1 of 1: ribose-phosphate diphosphokinase (EC 2.7.6.1). Genes: prs (AKJ29_16955, A0A0P7J7F0)
  D-ribose 5-phosphate + ATP = 5-phospho-alpha-D-ribose 1-diphosphate + AMP + H(+) [RHEA:15609]

Not placed at a step:
Member: phosphopentomutase (EC 5.4.2.7). Genes: deoB (AKJ29_18060, A0A0N8IBZ8)
  alpha-D-ribose 1-phosphate = D-ribose 5-phosphate [RHEA:18793]
  2-deoxy-alpha-D-ribose 1-phosphate = 2-deoxy-D-ribose 5-phosphate [RHEA:27658]

Pathway: 5-phospho-alpha-D-ribose 1-diphosphate biosynthesis (metabolic intermediate biosynthesis) in Aliiroseovarius crassostreae.
